Pyrimidine degradation in Aureimonas AU20

Genome GCF_001442755.1 (Alphaproteobacteria); 6 of 7 orthologous groups present.

- SsuD, Pyrimidine monooxygenase RutA (COG2141; EC 1.14.99.46): M673_RS02915 (WP_061973443.1, 340 aa), M673_RS04655 (WP_061973992.1, 349 aa), M673_RS06950 (WP_061974778.1, 442 aa), M673_RS06985 (WP_061974789.1, 340 aa), M673_RS09765 (WP_061975748.1, 356 aa), M673_RS18095 (WP_061978105.1, 453 aa), M673_RS18130 (WP_061978112.1, 391 aa), M673_RS18570 (WP_061978186.1, 368 aa)
- PncA, Ureidoacrylate amidohydrolase (COG1335; EC 3.5.1.110): M673_RS13510 (WP_061976526.1, 209 aa), M673_RS21690 (WP_061978814.1, 195 aa), M673_RS22815 (WP_061979041.1, 167 aa)
- RidA, Enamine deaminase RidA (COG0251; EC 3.5.99.10): M673_RS02520 (WP_061973323.1, 130 aa), M673_RS10845 (WP_061976081.1, 154 aa), M673_RS13595 (WP_061976541.1, 114 aa), M673_RS20605 (WP_061978591.1, 137 aa), M673_RS20900 (WP_061978644.1, 127 aa), M673_RS21905 (WP_061978850.1, 163 aa)
- NfnB, Malonic semialdehyde reductase (COG0778; EC 1.1.1.298): M673_RS10625 (WP_244493148.1, 194 aa), M673_RS14730 (WP_061976736.1, 211 aa)
- YdfG, 3-hydroxy acid dehydrogenase (COG4221; 1.1.1.298;EC 1.1.1.381): M673_RS03755 (WP_061973683.1, 237 aa), M673_RS19305 (WP_061978357.1, 243 aa), M673_RS19435 (WP_061978383.1, 253 aa), M673_RS20550 (WP_061978581.1, 242 aa), M673_RS22110 (WP_061978887.1, 245 aa)
- RutF, NADH-flavin reductase (COG1853; EC 1.5.1.42): M673_RS10320 (WP_061977781.1, 149 aa), M673_RS10630 (WP_061976047.1, 210 aa), M673_RS18125 (WP_061978111.1, 182 aa)
Not found in this genome: UraA (COG2233)
